A KEGG organism pathway
Organism: Leptopilina boulardi (Eukaryotes > Animals > Insects > Hymenoptera)
Genes are placed on KEGG's reference pathway by orthology. The organism may not use every step.
Only part of this genome's gene assignments is listed here.

Reaction sequence 1:
1. L-Glutamate => 4-Aminobutanoate. L-Glutamate <=> 4-Aminobutanoate + CO2 (R00261, EC 4.1.1.15). Catalysed by glutamate decarboxylase: Gad1 (127279846).
2. 4-Aminobutanoate <=> Succinate semialdehyde. 4-Aminobutanoate + 2-Oxoglutarate <=> Succinate semialdehyde + L-Glutamate (R01648, EC 2.6.1.19). Catalysed by 4-aminobutyrate aminotransferase / (S)-3-amino-2-methylpropionate transaminase: 127289141.
3. Succinate semialdehyde => Succinate. Succinate semialdehyde + NAD+ + H2O <=> Succinate + NADH + H+ (R00713, EC 1.2.1.24). Catalysed by succinate-semialdehyde dehydrogenase: Ssadh (127291650).

Further reactions:
- L-Glutamate <=> Ammonia + 2-Oxoglutarate. L-Glutamate + NAD+ + H2O <=> 2-Oxoglutarate + Ammonia + NADH + H+ (R00243, EC 1.4.1.3). Catalysed by glutamate dehydrogenase (NAD(P)+): Gdh (127278822).
- L-Glutamine + 2-Oxoglutarate => L-Glutamate. 2 L-Glutamate + NAD+ <=> L-Glutamine + 2-Oxoglutarate + NADH + H+ (R00093, EC 1.4.1.14). Catalysed by glutamate synthase (NADH): 127280028.
- L-Glutamate <=> Ammonia + 2-Oxoglutarate. L-Glutamate + NADP+ + H2O <=> 2-Oxoglutarate + Ammonia + NADPH + H+ (R00248, EC 1.4.1.3). Catalysed by glutamate dehydrogenase (NAD(P)+): Gdh.
- L-Glutamate => L-Glutamine. ATP + L-Glutamate + Ammonia <=> ADP + Orthophosphate + L-Glutamine (R00253, EC 6.3.1.2). Catalysed by glutamine synthetase: Gs2 (127279410).
- L-Glutamine => Ammonia + L-Glutamate. L-Glutamine + H2O <=> L-Glutamate + Ammonia (R00256, EC 3.5.1.2, 6.3.5.5). Catalysed by glutaminase: GLS (127291412); carbamoyl-phosphate synthase / aspartate carbamoyltransferase / dihydroorotase: rudimentary (127291675).
- L-Glutamine => Carbamoyl phosphate. 2 ATP + L-Glutamine + HCO3- + H2O <=> 2 ADP + Orthophosphate + L-Glutamate + Carbamoyl phosphate (R00575, EC 6.3.5.5). Catalysed by carbamoyl-phosphate synthase / aspartate carbamoyltransferase / dihydroorotase: rudimentary.
- 2-Oxoglutaramate => 2-Oxoglutarate. 2-Oxoglutaramate + H2O <=> 2-Oxoglutarate + Ammonia (R00269, EC 3.5.1.3). Catalysed by omega-amidase: 127283930.
- L-Glutamine => D-Glucosamine 6-phosphate. L-Glutamine + D-Fructose 6-phosphate <=> L-Glutamate + D-Glucosamine 6-phosphate (R00768, EC 2.6.1.16). Catalysed by glutamine---fructose-6-phosphate transaminase (isomerizing): 127284002.
- L-Glutamine => 5-Phosphoribosylamine. 5-Phosphoribosylamine + Diphosphate + L-Glutamate <=> L-Glutamine + 5-Phospho-alpha-D-ribose 1-diphosphate + H2O (R01072, EC 2.4.2.14). Catalysed by amidophosphoribosyltransferase: 127280065.
- (S)-1-Pyrroline-5-carboxylate <=> L-Glutamate. (S)-1-Pyrroline-5-carboxylate + NAD+ + 2 H2O <=> L-Glutamate + NADH + H+ (R00707, EC 1.2.1.88). Catalysed by 1-pyrroline-5-carboxylate dehydrogenase: P5CDh1 (127285752).
- (S)-1-Pyrroline-5-carboxylate <=> L-Glutamate. (S)-1-Pyrroline-5-carboxylate + NADP+ + 2 H2O <=> L-Glutamate + NADPH + H+ (R00708, EC 1.2.1.88). Catalysed by 1-pyrroline-5-carboxylate dehydrogenase: P5CDh1.
- L-Alanine <=> Pyruvate. L-Alanine + 2-Oxoglutarate <=> Pyruvate + L-Glutamate (R00258, EC 2.6.1.2). Catalysed by alanine transaminase: 127277914.
- L-Alanine => Pyruvate. L-Alanine + Glyoxylate <=> Pyruvate + Glycine (R00369, EC 2.6.1.44). Catalysed by alanine-glyoxylate transaminase / (R)-3-amino-2-methylpropionate-pyruvate transaminase: 127277953.
- 2-Oxosuccinamate => Oxaloacetate. 2-Oxosuccinamate + H2O <=> Oxaloacetate + Ammonia (R00348, EC 3.5.1.3). Catalysed by omega-amidase: 127283930.
- L-Aspartate <=> Oxaloacetate. L-Aspartate + 2-Oxoglutarate <=> Oxaloacetate + L-Glutamate (R00355, EC 2.6.1.1). Catalysed by aspartate aminotransferase, cytoplasmic: Got1 (127289877); aspartate aminotransferase, mitochondrial: Got2 (127285295).
- D-Aspartate => Oxaloacetate. D-Aspartate + H2O + Oxygen <=> Oxaloacetate + Ammonia + Hydrogen peroxide (R00359, EC 1.4.3.1). Catalysed by D-aspartate oxidase: Daao1 (127278295).
- L-Asparagine => L-Aspartate. L-Asparagine + H2O <=> L-Aspartate + Ammonia (R00485, EC 3.5.1.1). Catalysed by L-asparaginase / beta-aspartyl-peptidase: 127286393.
- L-Aspartate <=> L-Asparagine. ATP + L-Aspartate + L-Glutamine + H2O <=> AMP + Diphosphate + L-Asparagine + L-Glutamate (R00578, EC 6.3.5.4). Catalysed by asparagine synthase (glutamine-hydrolysing): AsnS (127286686).
- L-Aspartate => N6-(1,2-Dicarboxyethyl)-AMP. GTP + IMP + L-Aspartate <=> GDP + Orthophosphate + N6-(1,2-Dicarboxyethyl)-AMP (R01135, EC 6.3.4.4). Catalysed by adenylosuccinate synthase: Adss (127281193).
- N6-(1,2-Dicarboxyethyl)-AMP => Fumarate. N6-(1,2-Dicarboxyethyl)-AMP <=> Fumarate + AMP (R01083, EC 4.3.2.2). Catalysed by adenylosuccinate lyase: Adsl (127286872).
- L-Aspartate => N-Carbamoyl-L-aspartate. Carbamoyl phosphate + L-Aspartate <=> Orthophosphate + N-Carbamoyl-L-aspartate (R01397, EC 2.1.3.2). Catalysed by carbamoyl-phosphate synthase / aspartate carbamoyltransferase / dihydroorotase: rudimentary.
- L-Aspartate => N-(L-Arginino)succinate. ATP + L-Citrulline + L-Aspartate <=> AMP + Diphosphate + N-(L-Arginino)succinate (R01954, EC 6.3.4.5). Catalysed by argininosuccinate synthase: Ass (127277346).
- N-(L-Arginino)succinate => Fumarate. N-(L-Arginino)succinate <=> Fumarate + L-Arginine (R01086, EC 4.3.2.1). Catalysed by argininosuccinate lyase: Argl (127281661).

Name of this pathway: Alanine, aspartate and glutamate metabolism - Leptopilina boulardi
KEGG pathway lbd00250
Class: Metabolism > Amino acid metabolism

Modules complete in this genome:
- GABA (gamma-Aminobutyrate) shunt (M00027)
